RNA biosynthesis > transcriptional regulation > transcription factor (LFY)
Quercus lobata, MapMan bin assignment (PLAZA 5.0)

Identifier: 15.5.38
Parent bin: RNA biosynthesis > transcriptional regulation

Genes assigned to this bin (1):
- LFY (floral meristem identity control protein LEAFY)
